Phenylalanine, tyrosine and tryptophan biosynthesis in Ajellomyces capsulata (strain NAm1 / WU24)
Subsystem of Path2Models BMID000000142240, a genome-scale metabolic model of Ajellomyces capsulata (strain NAm1 / WU24). It holds 27 reactions and 17 genes.
The model assigns no subsystems; reactions are grouped by the KEGG pathway of their KEGG reaction, so a group may be only a fragment of its pathway. Arrows are two-way because the pipeline did not curate directions.

1. L-tyrosine:2-oxoglutarate aminotransferase, EC 2.6.1.1, 2.6.1.5, 2.6.1.57, 2.6.1.9
   2-oxoglutarate + L-tyrosine zwitterion <=> 3-(4-hydroxyphenyl)pyruvate + L-glutamate  (intracellular)
   Genes: HCAG_04617 or HCAG_06102 or HCAG_08678 or HCAG_06729

2. Prephenate:NADP+ oxidoreductase(decarboxylating), EC 1.3.1.13, 1.3.1.43
   CO(2) + 3-(4-hydroxyphenyl)pyruvate + NADPH <=> NADP(+) + prephenate  (intracellular)
   Genes: HCAG_08076 or HCAG_08224

3. Shikimate:NADP+ 3-oxidoreductase, EC 1.1.1.25, 1.1.1.282
   H(+) + NADPH + 3-Dehydroshikimate <=> NADP(+) + shikimate  (intracellular)
   Genes: HCAG_06699

4. ATP:shikimate 3-phosphotransferase, EC 2.7.1.71
   H(+) + 3-phosphoshikimate + ADP <=> ATP + shikimate  (intracellular)
   Genes: HCAG_06699

5. Shikimate:pyrroloquinoline-quinone 3-oxidoreductase, EC 1.1.5.8, 1.1.99.25
   3-Dehydroshikimate + pyrroloquinoline quinol(3-) <=> pyrroloquinoline quinone + shikimate  (intracellular)
   Genes: HCAG_06699

6. shikimate:NAD+ 3-oxidoreductase, EC 1.1.1.-, 1.1.1.25, 1.1.1.282
   H(+) + NADH(2-) + 3-Dehydroshikimate <=> shikimate + NAD(+)  (intracellular)
   Genes: HCAG_06699

7. L-phenylalanine:NAD+ oxidoreductase (deaminating), EC 1.4.1.20, 1.4.1.9
   H2O + NAD(+) + L-phenylalanine <=> H(+) + NADH(2-) + NH4(+) + keto-phenylpyruvate  (intracellular)
   Genes: HCAG_04617 or HCAG_06102 or HCAG_06729 or HCAG_08678

8. Prephenate:NAD+ oxidoreductase(decarboxylating), EC 1.3.1.12, 1.3.1.43, 1.3.1.52
   prephenate + NAD(+) <=> NADH(2-) + CO(2) + 3-(4-hydroxyphenyl)pyruvate  (intracellular)
   Genes: HCAG_08076 or HCAG_08224

9. L-Tyrosine:oxygen oxidoreductase (deaminating), EC 1.4.3.2
   H(+) + H2O + dioxygen + L-tyrosine zwitterion <=> H(+) + NH4(+) + 3-(4-hydroxyphenyl)pyruvate + hydrogen peroxide  (intracellular)
   Genes: HCAG_04617 or HCAG_06102 or HCAG_06729 or HCAG_08678

10. L-tyrosine:pyruvate aminotransferase, EC 2.6.1.58
   pyruvate + L-tyrosine zwitterion <=> 3-(4-hydroxyphenyl)pyruvate + L-alanine zwitterion  (intracellular)
   Genes: HCAG_04617 or HCAG_06102 or HCAG_06729 or HCAG_08678

11. L-phenylalanine:pyruvate aminotransferase, EC 2.6.1.58
   pyruvate + L-phenylalanine <=> keto-phenylpyruvate + L-alanine zwitterion  (intracellular)
   Genes: HCAG_04617 or HCAG_06102 or HCAG_06729 or HCAG_08678

12. L-Phenylalanine:2-oxoglutarate aminotransferase, EC 2.6.1.1, 2.6.1.24, 2.6.1.42, 2.6.1.5, 2.6.1.57, 2.6.1.58, 2.6.1.60, 2.6.1.7, 2.6.1.9
   2-oxoglutarate + L-phenylalanine <=> keto-phenylpyruvate + L-glutamate  (intracellular)
   Genes: HCAG_04617 or HCAG_06729 or HCAG_06102 or HCAG_08678

13. Chorismate pyruvate-lyase (amino-accepting), EC 4.1.3.27
   H(+) + anthranilate + pyruvate + L-glutamate <=> chorismate(2-) + L-glutamine zwitterion  (intracellular)
   Genes: HCAG_00748 or HCAG_05224

14. 5-O-(1-Carboxyvinyl)-3-phosphoshikimate phosphate-lyase (chorismate-forming), EC 4.2.3.5
   chorismate(2-) + phosphate <=> 5-O-(1-carboxylatovinyl)-3-phosphonatoshikimate  (intracellular)
   Genes: HCAG_05546

15. Phosphoenolpyruvate:3-phosphoshikimate 5-O-(1-carboxyvinyl)-transferase, EC 2.5.1.19
   3-phosphoshikimate + phosphoenolpyruvate <=> 5-O-(1-carboxylatovinyl)-3-phosphonatoshikimate + phosphate  (intracellular)
   Genes: HCAG_06699

16. chorismate pyruvate-lyase (amino-accepting; anthranilate-forming), EC 4.1.3.27
   H(+) + anthranilate + H2O + pyruvate <=> NH4(+) + chorismate(2-)  (intracellular)
   Genes: HCAG_00748 or HCAG_05224

17. Chorismate pyruvatemutase, EC 5.4.99.5
   chorismate(2-) <=> prephenate  (intracellular)
   Genes: HCAG_00290

18. prephenate hydro-lyase (decarboxylating; phenylpyruvate-forming), EC 1.3.1.12, 4.2.1.51, 4.2.1.91
   H(+) + prephenate <=> CO(2) + H2O + keto-phenylpyruvate  (intracellular)
   Genes: HCAG_03050

19. 1-(2-Carboxyphenylamino)-1-deoxy-D-ribulose-5-phosphate carboxy-lyase(cyclizing), EC 4.1.1.48
   H(+) + 1-(2-carboxylatophenylamino)-1-deoxy-D-ribulose 5-phosphate(3-) <=> CO(2) + H2O + (1S,2R)-1-C-(indol-3-yl)glycerol 3-phosphate(2-)  (intracellular)
   Genes: HCAG_00748

20. L-serine hydro-lyase [adding 1-C-(indol-3-yl)glycerol 3-phosphate; L-tryptophan and glyceraldehyde-3-phosphate-forming], EC 4.2.1.20
   H2O + D-glyceraldehyde 3-phosphate + L-tryptophan zwitterion <=> L-serine + (1S,2R)-1-C-(indol-3-yl)glycerol 3-phosphate(2-)  (intracellular)
   Genes: HCAG_05953

21. L-arogenate hydro-lyase (decarboxylating; L-phenylalanine-forming), EC 4.2.1.51, 4.2.1.91
   H(+) + L-arogenate(1-) <=> CO(2) + H2O + L-phenylalanine  (intracellular)
   Genes: HCAG_03050

22. L-Phenylalanine:oxygen oxidoreductase (deaminating), EC 1.4.3.2
   H2O + dioxygen + L-phenylalanine <=> NH4(+) + keto-phenylpyruvate + hydrogen peroxide  (intracellular)
   Genes: HCAG_04617 or HCAG_06102 or HCAG_06729 or HCAG_08678

23. Phosphoenolpyruvate:D-erythrose-4-phosphate C-(1-carboxyvinyl)transferase (phosphate hydrolysing, 2-carboxy-2-oxoethyl-forming), EC 2.5.1.54, 4.1.2.15
   H2O + D-erythrose 4-phosphate(2-) + phosphoenolpyruvate <=> 7-phospho-2-dehydro-3-deoxy-D-arabino-heptonate + phosphate  (intracellular)
   Genes: HCAG_03270 or HCAG_06194 or HCAG_08116

24. 2-Dehydro-3-deoxy-D-arabino-heptonate 7-phosphate phosphate-lyase (cyclyzing), EC 4.2.3.4, 4.6.1.3
   (-)-3-dehydroquinate + phosphate <=> 7-phospho-2-dehydro-3-deoxy-D-arabino-heptonate  (intracellular)
   Genes: HCAG_06699

25. N-(5-Phospho-D-ribosyl)anthranilate:pyrophosphate phosphoribosyl-transferase, EC 2.4.2.18
   anthranilate + 5-phosphoribosyl diphosphate <=> diphosphate(3-) + N-(5-phosphonato-beta-D-ribosyl)anthranilate  (intracellular)
   Genes: HCAG_01497

26. N-(5-Phospho-beta-D-ribosyl)anthranilate ketol-isomerase, EC 5.3.1.24
   N-(5-phosphonato-beta-D-ribosyl)anthranilate <=> 1-(2-carboxylatophenylamino)-1-deoxy-D-ribulose 5-phosphate(3-)  (intracellular)
   Genes: HCAG_00748

27. 3-Dehydroquinate hydro-lyase, EC 4.2.1.10
   H2O + 3-Dehydroshikimate <=> (-)-3-dehydroquinate  (intracellular)
   Genes: HCAG_06699

Genes: HCAG_04617, HCAG_06102, HCAG_08678, HCAG_06729, HCAG_05953, HCAG_03270, HCAG_06194, HCAG_08116, HCAG_05546, HCAG_00748, HCAG_01497, HCAG_05224, HCAG_00290, HCAG_03050, HCAG_08076, HCAG_08224, HCAG_06699